L-histidine degradation into L-glutamate in Hymenobacter chitinivorans DSM 11115

Class: Amino-acid degradation. Proteins placed by automatic annotation (unreviewed entries).

Sub-pathway: N-formimidoyl-L-glutamate from L-histidine
Step 1 of 3: histidine ammonia-lyase (EC 4.3.1.3). Genes: CLV45_1375 (A0A2M9BPT8)
  L-histidine = trans-urocanate + NH4(+) [RHEA:21232]
Step 2 of 3: urocanate hydratase (EC 4.2.1.49). Genes: hutU (CLV45_1271, A0A2M9BPG7)
  4-imidazolone-5-propanoate = trans-urocanate + H2O [RHEA:13101]
Step 3 of 3: imidazolonepropionase (EC 3.5.2.7). Genes: hutI (CLV45_1304, A0A2M9BPN5)
  4-imidazolone-5-propanoate + H2O = N-formimidoyl-L-glutamate [RHEA:23660]
